Organism: Cyclobacterium xiamenense. Proteins placed by automatic annotation (unreviewed entries).

Sub-pathway: thiamine diphosphate from thiamine phosphate
Step 1 of 1: thiamine-phosphate kinase (EC 2.7.4.16). Genes: thiL (SAMN05192553_11153, A0A1H7BCC7)
  thiamine phosphate + ATP = thiamine diphosphate + ADP [RHEA:15913]

Pathway: thiamine diphosphate biosynthesis (cofactor biosynthesis) in Cyclobacterium xiamenense.
